Type II secretion/Type IV pili in Candidatus Lokiarchaeum ossiferum

Genome GCA_025839675.1 (Asgardarchaeota); 2 of 27 orthologous groups present.

- FimV, Type IV pilus assembly protein FimV (COG3170): NEF87_002689 (UYP46404.1, 1818 aa)
- PilF, Type IV pilus assembly pilotin PilF, contains TPR repeats (COG3063): NEF87_001700 (UYP45415.1, 1055 aa), NEF87_001927 (UYP45642.1, 500 aa), NEF87_002145 (UYP45860.1, 910 aa), NEF87_002410 (UYP46125.1, 686 aa), NEF87_003098 (UYP46813.1, 643 aa), NEF87_004918 (UYP48633.1, 827 aa)
Not found in this genome: EpsS (COG6003), FimT (COG4970), GspC (COG3031), GspD (COG1450), GspE (COG2804), GspF (COG1459), GspL (COG4972), GspM (COG3166), GspN (COG6001), GspO (COG1989), GspO (COG2165), GspS (COG6002), ComE (COG4796), PulJ (COG4795), PilO (COG3167), PilA (COG4969), PilE (COG4968), PilJ (COG6004), PilT (COG2805), PilV (COG4967), PilW (COG4966), PilX (COG4726), PilY1 (COG3419), PilX2 (COG6006), PilY2 (COG6005)
